Path2Models BMID000000140797: Glycolysis / Gluconeogenesis
Organism: Brucella canis (strain ATCC 23365 / NCTC 10854)
42 reactions and 74 genes.
The model assigns no subsystems; reactions are grouped by the KEGG pathway of their KEGG reaction, so a group may be only a fragment of its pathway. Arrows are two-way because the pipeline did not curate directions.

1. D-fructose-1,6-bisphosphate D-glyceraldehyde-3-phosphate-lyase (glycerone-phosphate-forming) (MNXR2184_i), EC 4.1.2.13
   D-fructofuranose 1,6-bisphosphate(4-) ⇌ D-glyceraldehyde 3-phosphate + glycerone phosphate  (intracellular)
   Genes: fba [BCAN_B0889] or MetaCyc_GJ7I_2350_MONOMER or MetaCyc_GJ7I_3082_MONOMER

2. D-glyceraldehyde-3-phosphate:NAD+ oxidoreductase (phosphorylating) (MNXR2549_i), EC 1.2.1.12, 1.2.1.13, 1.2.1.59
   H(+) + NADH(2-) + 3-phosphonato-D-glyceroyl phosphate(4-) ⇌ D-glyceraldehyde 3-phosphate + NAD(+) + phosphate  (intracellular)
   Genes: gap [BCAN_A1766] or MetaCyc_GJ7I_1748_MONOMER

3. D-glyceraldehyde-3-phosphate aldose-ketose-isomerase (MNXR5115_i), EC 5.3.1.1
   glycerone phosphate ⇌ D-glyceraldehyde 3-phosphate  (intracellular)
   Genes: tpiA [BCAN_A1157] or BCAN_RS14130 [BCAN_B0887] or MetaCyc_GJ7I_3080_MONOMER or MetaCyc_GJ7I_1145_MONOMER

4. D-glyceraldehyde-3-phosphate:NADP+ oxidoreductase (phosphorylating) (MNXR2550_i), EC 1.2.1.13, 1.2.1.59
   H(+) + 3-phosphonato-D-glyceroyl phosphate(4-) + NADPH ⇌ NADP(+) + D-glyceraldehyde 3-phosphate + phosphate  (intracellular)
   Genes: gap [BCAN_A1766]

5. D-glyceraldehyde-3-phosphate:ferredoxin oxidoreductase (MNXR8399_i), EC 1.2.7.5, 1.2.7.6
   2 H(+) + 3-phospho-D-glycerate + 2 reduced ferredoxin ⇌ 2 oxidized ferredoxin + H2O + D-glyceraldehyde 3-phosphate  (intracellular)

6. pyruvate:ferredoxin 2-oxidoreductase (CoA-acetylating) (MNXR56605_i), EC 1.2.7.-, 1.2.7.1
   H(+) + CO(2) + reduced ferredoxin + acetyl-CoA(4-) ⇌ CoA + oxidized ferredoxin + pyruvate  (intracellular)
   Genes: lpdA [BCAN_A1145] or BCAN_RS05250 [BCAN_A1146] or BCAN_RS05255 [BCAN_A1147] or pdhA [BCAN_A1148] or lpdA [BCAN_A1962] or BCAN_RS10285 [BCAN_B0035] or lpdA [BCAN_B0525] or BCAN_RS15140 [BCAN_B1106]

7. pyruvate:thiamin diphosphate acetaldehydetransferase (decarboxylating) (MNXR59103_i), EC 1.2.4.1, 2.2.1.6, 4.1.1.1
   H(+) + H(+) + pyruvate + Thiamine diphosphate ⇌ CO(2) + 2-Hydroxyethyl-ThPP  (intracellular)
   Genes: BCAN_RS05255 [BCAN_A1147] or pdhA [BCAN_A1148] or ilvN [BCAN_A1420] or BCAN_RS06435 [BCAN_A1421] or BCAN_RS14495 [BCAN_B0965] or lpdA [BCAN_A1145] or BCAN_RS05250 [BCAN_A1146] or lpdA [BCAN_A1962] or BCAN_RS10285 [BCAN_B0035] or lpdA [BCAN_B0525] or BCAN_RS15140 [BCAN_B1106] or MetaCyc_GJ7I_1135_MONOMER

8. R03270 (MNXR59470_i), EC 1.2.4.1
   H(+) + [Dihydrolipoyllysine-residue acetyltransferase] S-acetyldihydrolipoyllysine + Thiamine diphosphate ⇌ 2-Hydroxyethyl-ThPP + Enzyme N6-(lipoyl)lysine  (intracellular)
   Genes: BCAN_RS05255 [BCAN_A1147] or pdhA [BCAN_A1148] or lpdA [BCAN_A1145] or BCAN_RS05250 [BCAN_A1146] or lpdA [BCAN_A1962] or BCAN_RS10285 [BCAN_B0035] or lpdA [BCAN_B0525] or BCAN_RS15140 [BCAN_B1106]

9. enzyme N6-(dihydrolipoyl)lysine:NAD+ oxidoreductase (MNXR60456_i), EC 1.8.1.4
   H(+) + NADH(2-) + Enzyme N6-(lipoyl)lysine ⇌ dihydrolipoylprotein + NAD(+)  (intracellular)
   Genes: lpdA [BCAN_A1145] or lpdA [BCAN_A1962] or lpdA [BCAN_B0525] or odhB [BCAN_A1966] or BCAN_RS08885 [BCAN_A1967] or BCAN_RS10280 [BCAN_B0034] or BCAN_RS12530 [BCAN_B0522] or BCAN_RS12535 [BCAN_B0523] or BCAN_RS12540 [BCAN_B0524] or BCAN_RS15150 [BCAN_B1108] or BCAN_RS05250 [BCAN_A1146] or BCAN_RS05255 [BCAN_A1147] or pdhA [BCAN_A1148] or BCAN_RS10285 [BCAN_B0035] or BCAN_RS15140 [BCAN_B1106]

10. acetyl-CoA:enzyme N6-(dihydrolipoyl)lysine S-acetyltransferase (MNXR15075_i), EC 2.3.1.12
   dihydrolipoylprotein + acetyl-CoA(4-) ⇌ CoA + [Dihydrolipoyllysine-residue acetyltransferase] S-acetyldihydrolipoyllysine  (intracellular)
   Genes: BCAN_RS05250 [BCAN_A1146] or BCAN_RS10285 [BCAN_B0035] or BCAN_RS15140 [BCAN_B1106] or lpdA [BCAN_A1145] or BCAN_RS05255 [BCAN_A1147] or pdhA [BCAN_A1148] or lpdA [BCAN_A1962] or lpdA [BCAN_B0525]

11. Acetaldehyde:NAD+ oxidoreductase (MNXR657_i), EC 1.17.1.4, 1.2.1.18, 1.2.1.19, 1.2.1.21, 1.2.1.22, 1.2.1.24, 1.2.1.28, 1.2.1.3, 1.2.1.31, 1.2.1.32, 1.2.1.36, 1.2.1.39, 1.2.1.41, 1.2.1.46, 1.2.1.47, 1.2.1.48, 1.2.1.5, 1.2.1.69, 1.2.1.8, 1.5.1.12
   H2O + acetaldehyde + NAD(+) ⇌ 2 H(+) + NADH(2-) + acetate  (intracellular)
   Genes: adh [BCAN_A0206] or BCAN_RS00985 [BCAN_A0212] or BCAN_RS13225 [BCAN_B0673] or amaB [BCAN_B0927] or BCAN_RS14820 [BCAN_B1034] or MetaCyc_GJ7I_2875_MONOMER or MetaCyc_GJ7I_3120_MONOMER or MetaCyc_GJ7I_3227_MONOMER or MetaCyc_GJ7I_3292_MONOMER or MetaCyc_GJ7I_3378_MONOMER or MetaCyc_GJ7I_3396_MONOMER or MetaCyc_GJ7I_211_MONOMER or MetaCyc_GJ7I_2072_MONOMER

12. Acetate:CoA ligase (AMP-forming) (MNXR453_i), EC 6.2.1.1
   diphosphate(3-) + AMP + acetyl-CoA(4-) ⇌ CoA + acetate + ATP  (intracellular)
   Genes: acs [BCAN_A1849] or BCAN_RS12200 [BCAN_B0452] or MetaCyc_GJ7I_1828_MONOMER

13. Acetaldehyde:NADP+ oxidoreductase (MNXR658_i), EC 1.2.1.3, 1.2.1.4, 1.2.1.5
   H2O + NADP(+) + acetaldehyde ⇌ 2 H(+) + acetate + NADPH  (intracellular)
   Genes: adh [BCAN_A0206] or BCAN_RS00985 [BCAN_A0212] or BCAN_RS13225 [BCAN_B0673] or amaB [BCAN_B0927] or BCAN_RS14820 [BCAN_B1034]

14. Acetate:CoA ligase (ADP-forming) (MNXR9724_i), EC 6.2.1.13
   CoA + acetate + ATP ⇌ acetyl-CoA(4-) + ADP + phosphate  (intracellular)
   Genes: acs [BCAN_A1849] or BCAN_RS12200 [BCAN_B0452] or MetaCyc_GJ7I_1828_MONOMER

15. ethanol:NAD+ oxidoreductase (MNXR648_i), EC 1.1.1.1, 1.1.1.6, 1.1.1.71, 1.1.1.78
   H(+) + NADH(2-) + acetaldehyde ⇌ ethanol + NAD(+)  (intracellular)
   Genes: BCAN_RS00615 [BCAN_A0133] or adhP [BCAN_A0207] or BCAN_RS03935 [BCAN_A0865] or BCAN_RS04925 [BCAN_A1076] or BCAN_RS11955 [BCAN_B0404] or MetaCyc_GJ7I_2607_MONOMER or MetaCyc_GJ7I_2774_MONOMER or MetaCyc_GJ7I_206_MONOMER

16. Ethanol:NADP+ oxidoreductase (MNXR649_i), EC 1.1.1.1, 1.1.1.184, 1.1.1.191, 1.1.1.2, 1.1.1.21, 1.1.1.215, 1.1.1.263, 1.1.1.265, 1.1.1.283, 1.1.1.71, 1.1.1.72, 1.1.1.79, 1.1.1.91
   H(+) + NADPH + acetaldehyde ⇌ ethanol + NADP(+)  (intracellular)
   Genes: BCAN_RS00615 [BCAN_A0133] or adhP [BCAN_A0207] or BCAN_RS03935 [BCAN_A0865] or BCAN_RS04925 [BCAN_A1076] or BCAN_RS11955 [BCAN_B0404]

17. ethanol:cytochrome c oxidoreductase (MNXR59803_i), EC 1.1.2.8
   2 H(+) + 2 ferrocytochrome c + acetaldehyde ⇌ 2 ferricytochrome c + ethanol  (intracellular)
   Genes: BCAN_RS00615 [BCAN_A0133] or adhP [BCAN_A0207] or BCAN_RS03935 [BCAN_A0865] or BCAN_RS04925 [BCAN_A1076] or BCAN_RS11955 [BCAN_B0404]

18. ethanol:cytochrome c oxidoreductase (MNXR61040_i), EC 1.1.2.7
   2 H(+) + 2 a reduced cytochrome cL + acetaldehyde ⇌ ethanol + 2 Cytochrome cL  (intracellular)
   Genes: BCAN_RS00615 [BCAN_A0133] or adhP [BCAN_A0207] or BCAN_RS03935 [BCAN_A0865] or BCAN_RS04925 [BCAN_A1076] or BCAN_RS11955 [BCAN_B0404]

19. (S)-Lactate:NAD+ oxidoreductase (MNXR3215_i), EC 1.1.1.27
   H(+) + NADH(2-) + pyruvate ⇌ (S)-lactate + NAD(+)  (intracellular)
   Genes: BCAN_RS14365 [BCAN_B0939] or MetaCyc_GJ7I_3132_MONOMER

20. ATP:oxaloacetate carboxy-lyase (transphosphorylating;phosphoenolpyruvate-forming) (MNXR4383_i), EC 4.1.1.49
   CO(2) + ADP + phosphoenolpyruvate ⇌ ATP + oxaloacetate  (intracellular)
   Genes: BCAN_RS09660 [BCAN_A2135] or MetaCyc_GJ7I_2115_MONOMER

21. GTP:oxaloacetate carboxy-lyase (adding GTP;phosphoenolpyruvate-forming) (MNXR55831_i), EC 4.1.1.32
   H(+) + oxaloacetate + GTP ⇌ CO(2) + GDP(2-) + phosphoenolpyruvate  (intracellular)
   Genes: BCAN_RS09660 [BCAN_A2135] or MetaCyc_GJ7I_2115_MONOMER

22. ITP:oxaloacetate carboxy-lyase (adding ITP; phosphoenolpyruvate-forming) (MNXR57656_i), EC 4.1.1.32, 4.1.1.49
   H(+) + CO(2) + phosphoenolpyruvate + IDP ⇌ ITP(3-) + oxaloacetate  (intracellular)
   Genes: BCAN_RS09660 [BCAN_A2135]

23. ATP:pyruvate 2-O-phosphotransferase (MNXR4545_i), EC 2.7.1.40
   pyruvate + ATP ⇌ H(+) + ADP + phosphoenolpyruvate  (intracellular)
   Genes: pyk [BCAN_A1786] or ndk [BCAN_A0706] or MetaCyc_GJ7I_1768_MONOMER

24. 2-phospho-D-glycerate hydro-lyase (phosphoenolpyruvate-forming) (MNXR1898_i), EC 4.2.1.11
   H2O + phosphoenolpyruvate ⇌ 2-phospho-D-glycerate  (intracellular)
   Genes: eno [BCAN_A1151] or MetaCyc_GJ7I_1139_MONOMER

25. 2-Phospho-D-glycerate 2,3-phosphomutase (MNXR4195_i), EC 5.4.2.1, 5.4.2.4
   3-phospho-D-glycerate ⇌ 2-phospho-D-glycerate  (intracellular)
   Genes: BCAN_RS14995 [BCAN_B1073] or MetaCyc_GJ7I_3266_MONOMER

26. D-Fructose-1,6-bisphosphate 1-phosphohydrolase (MNXR39683_i), EC 3.1.3.11
   H2O + D-fructofuranose 1,6-bisphosphate(4-) ⇌ beta-D-fructofuranose 6-phosphate(2-) + phosphate  (intracellular)
   Genes: glpX [BCAN_A1294] or BCAN_RS14145 [BCAN_B0890] or MetaCyc_GJ7I_3083_MONOMER or MetaCyc_GJ7I_1282_MONOMER

27. alpha-D-Glucose 6-phosphate ketol-isomerase (MNXR35757_i), EC 5.3.1.9
   beta-D-fructofuranose 6-phosphate(2-) ⇌ alpha-D-glucose 6-phosphate(2-)  (intracellular)
   Genes: pgi [BCAN_A0290] or MetaCyc_GJ7I_288_MONOMER

28. alpha-D-Glucose 1-phosphate 1,6-phosphomutase (MNXR34277_i), EC 5.4.2.10, 5.4.2.2, 5.4.2.5, 5.4.2.6, 5.4.2.8
   alpha-D-glucose 6-phosphate(2-) ⇌ alpha-D-glucose 1-phosphate(2-)  (intracellular)
   Genes: BCAN_RS00280 [BCAN_A0059] or MetaCyc_GJ7I_59_MONOMER

29. alpha-D-Glucose 6-phosphate ketol-isomerase (MNXR6501_i), EC 5.1.3.15, 5.3.1.9
   alpha-D-glucose 6-phosphate(2-) ⇌ beta-D-glucose 6-phosphate(2-)  (intracellular)
   Genes: pgi [BCAN_A0290]

30. D-glucose-6-phosphate aldose-ketose-isomerase (MNXR31472_i), EC 5.3.1.9
   beta-D-fructofuranose 6-phosphate(2-) ⇌ beta-D-glucose 6-phosphate(2-)  (intracellular)
   Genes: pgi [BCAN_A0290] or MetaCyc_GJ7I_288_MONOMER

31. ATP:beta-D-glucose 6-phosphotransferase (MNXR5673_i), EC 2.7.1.1, 2.7.1.2
   H(+) + beta-D-glucose 6-phosphate(2-) + ADP ⇌ beta-D-glucose + ATP  (intracellular)
   Genes: BCAN_RS14980 [BCAN_B1070] or MetaCyc_GJ7I_3263_MONOMER

32. D-glucose 1-epimerase (MNXR6549_i), EC 5.1.3.3
   beta-D-glucose ⇌ alpha-D-glucose  (intracellular)
   Genes: BCAN_RS03960 [BCAN_A0870]

33. ATP:alpha-D-glucose 6-phosphotransferase (MNXR14890_i), EC 2.7.1.1, 2.7.1.2
   H(+) + alpha-D-glucose 6-phosphate(2-) + ADP ⇌ ATP + alpha-D-glucose  (intracellular)
   Genes: BCAN_RS14980 [BCAN_B1070]

34. alpha-D-Glucose 6-phosphate phosphohydrolase (MNXR14892_i), EC 3.1.3.9
   H2O + alpha-D-glucose 6-phosphate(2-) ⇌ phosphate + alpha-D-glucose  (intracellular)
   Genes: BCAN_RS14980 [BCAN_B1070]

35. Polyphosphate:D-glucose 6-phosphotransferase (MNXR14977_i), EC 2.7.1.63
   an oligophosphate + alpha-D-glucose ⇌ an oligophosphate + alpha-D-glucose 6-phosphate(2-)  (intracellular)
   Genes: BCAN_RS14980 [BCAN_B1070]

36. Polyphosphate:D-glucose 6-phosphotransferase (MNXR14975_i), EC 2.7.1.63
   beta-D-glucose + an oligophosphate ⇌ an oligophosphate + beta-D-glucose 6-phosphate(2-)  (intracellular)
   Genes: BCAN_RS14980 [BCAN_B1070]

37. ADP:D-glucose 6-phosphotransferase (MNXR18585_i), EC 2.7.1.147
   H(+) + AMP + beta-D-glucose 6-phosphate(2-) ⇌ beta-D-glucose + ADP  (intracellular)
   Genes: BCAN_RS14980 [BCAN_B1070]

38. ADP:D-glucose 6-phosphotransferase (MNXR18584_i), EC 2.7.1.147
   H(+) + AMP + alpha-D-glucose 6-phosphate(2-) ⇌ ADP + alpha-D-glucose  (intracellular)
   Genes: BCAN_RS14980 [BCAN_B1070]

39. ATP:D-fructose-6-phosphate 1-phosphotransferase (MNXR39694_i), EC 2.7.1.11
   H(+) + D-fructofuranose 1,6-bisphosphate(4-) + ADP ⇌ ATP + beta-D-fructofuranose 6-phosphate(2-)  (intracellular)
   Genes: glpX [BCAN_A1294] or BCAN_RS14145 [BCAN_B0890]

40. ADP:D-fructose-6-phosphate 1-phosphotransferase (MNXR39702_i), EC 2.7.1.146
   H(+) + AMP + D-fructofuranose 1,6-bisphosphate(4-) ⇌ ADP + beta-D-fructofuranose 6-phosphate(2-)  (intracellular)
   Genes: glpX [BCAN_A1294] or BCAN_RS14145 [BCAN_B0890]

41. 3-phospho-D-glycerate 1,2-phosphomutase (MNXR1775_i), EC 5.4.2.1, 5.4.2.4
   H(+) + 2,3-bisphosphonato-D-glycerate(5-) ⇌ 3-phosphonato-D-glyceroyl phosphate(4-)  (intracellular)
   Genes: MetaCyc_GJ7I_3266_MONOMER

42. ATP:3-phospho-D-glycerate 1-phosphotransferase (MNXR4189_i), EC 2.7.2.3
   3-phosphonato-D-glyceroyl phosphate(4-) + ADP ⇌ 3-phospho-D-glycerate + ATP  (intracellular)
   Genes: BCAN_RS08020 [BCAN_A1767] or MetaCyc_GJ7I_1749_MONOMER